Tetrahydrofolate interconversion in Smittium megazygosporum

Class: One-carbon metabolism. Proteins placed by automatic annotation (unreviewed entries).

Member: formate--tetrahydrofolate ligase (EC 6.3.4.3). Genes: BB560_006703 (A0A2T9Y276)
  (6S)-5,6,7,8-tetrahydrofolate + formate + ATP = (6R)-10-formyltetrahydrofolate + ADP + phosphate [RHEA:20221]
Other members. Genes: BB560_007084 (A0A2T9XYU1), BB560_006048 (A0A2T9YJP8), BB560_005905 (A0A2T9YRH2), BB560_003833 (A0A2T9ZB19), BB560_002114 (A0A2T9ZFP9)
